# Cellular respiration > oxidative phosphorylation > NADH dehydrogenase complex > non-core modules > beta subcomplex > component NDUFB10

Organism: Amborella trichopoda
Source: MapMan bin assignment (PLAZA 5.0)

Genes assigned to this bin (1):
- ATR1125G038

Identifier: 2.4.1.4.2.8
Parent bin: Cellular respiration > oxidative phosphorylation > NADH dehydrogenase complex > non-core modules > beta subcomplex
